One subsystem of EMBL GEMs Haliscomenobacter hydrossis DSM 1100, a genome-scale metabolic model of Haliscomenobacter hydrossis DSM 1100: 115 reactions and 105 genes.
The model file names no subsystems; reactions are grouped by the subsystem or pathway that their identifiers have in BiGG, VMH, KEGG or MetaCyc, so a group may be only a fragment of its pathway.

reaction | equation | compartment | EC | gene rule | PMID
4-aminobenzoate synthase | 4-amino-4-deoxychorismate => 4-Aminobenzoate + H+ + Pyruvate | cytosol | 4.1.3.38 | WP_013768521.1 or WP_083822730.1 | -
Dihydropteroate synthase | 4-Aminobenzoate + 6-hydroxymethyl-dihydropterin pyrophosphate => Dihydropteroate + Diphosphate | cytosol | 2.5.1.15 | WP_013767199.1 | -
Dihydrofolate synthase | ATP + Dihydropteroate + L-Glutamate => ADP + 7,8-Dihydrofolate + H+ + Phosphate | cytosol | 6.3.2.17 | WP_013767729.1 | -
Dihydrofolate reductase | 7,8-Dihydrofolate + H+ + NADPH <=> NADP+ + 5,6,7,8-Tetrahydrofolate | cytosol | 1.5.1.3 | WP_013765947.1 or WP_013768847.1 or WP_083822731.1 | -
S-adenosylmethione:2-demethylmenaquinone methyltransferase | 2-Demethylmenaquinone 8 + S-Adenosyl-L-methionine => S-Adenosyl-L-homocysteine + H+ + Menaquinone 8 | cytosol | - | WP_013767679.1 | -
L-aspartate oxidase | L-Aspartate + Menaquinone 8 => H+ + Iminoaspartate + Menaquinol 8 | cytosol | - | WP_013765908.1 | -
Quinolinate synthase | Dihydroxyacetone phosphate + Iminoaspartate => 2 H2O + Phosphate + Quinolinate | cytosol | 2.5.1.72 | WP_013764964.1 | -
Nicotinate-nucleotide diphosphorylase (carboxylating) | 2 H+ + 5-Phospho-alpha-D-ribose 1-diphosphate + Quinolinate => CO2 + Nicotinate D-ribonucleotide + Diphosphate | cytosol | 2.4.2.19 | WP_013765125.1 | -
Aspartate 1-decarboxylase | L-Aspartate + H+ => Beta-Alanine + CO2 | cytosol | 4.1.1.15 | WP_013763778.1 or WP_013765776.1 | -
Pantothenate synthase | Beta-Alanine + ATP + (R)-Pantoate => AMP + H+ + (R)-Pantothenate + Diphosphate | cytosol | 6.3.2.1 | WP_013765051.1 | -
Pantothenate kinase | ATP + (R)-Pantothenate => D-4'-Phosphopantothenate + ADP + H+ | cytosol | 2.7.1.33 | WP_013766666.1 or WP_013766730.1 or WP_013768299.1 | -
Phosphopantothenate-cysteine ligase | D-4'-Phosphopantothenate + CTP + L-Cysteine => N-((R)-4-Phosphopantothenoyl)-L-cysteine + CMP + H+ + Diphosphate | cytosol | 6.3.2.5 | WP_013765141.1 | -
Phosphopantothenoylcysteine decarboxylase | N-((R)-4-Phosphopantothenoyl)-L-cysteine + H+ => CO2 + Pantetheine 4'-phosphate | cytosol | 4.1.1.36 | WP_013765141.1 | -
Pantetheine-phosphate adenylyltransferase | ATP + H+ + Pantetheine 4'-phosphate => Dephospho-CoA + Diphosphate | cytosol | 2.7.7.3 | WP_013767013.1 | -
Dephospho-CoA kinase | ATP + Dephospho-CoA => ADP + CoA + H+ | cytosol | 2.7.1.24 | WP_013768073.1 | -
L-aspartate oxidase | L-Aspartate + Ubiquinone-8 => H+ + Iminoaspartate + Ubiquinol-8 | cytosol | - | WP_013765908.1 | -
L-aspartate oxidase | L-Aspartate + Fumarate => H+ + Iminoaspartate + Succinate | cytosol | 1.5.99 | WP_013765908.1 | -
L-aspartate oxidase | L-Aspartate + O2 => H+ + Hydrogen peroxide + Iminoaspartate | cytosol | 1.4.3.16 | WP_013765908.1 | -
Biotin synthase (ala-L producing) | L-Cysteine + Dethiobiotin => L-Alanine + Biotin + 2 H+ | cytosol | - | WP_013767599.1 | -
Alanine transaminase | L-Alanine + Pyridoxal 5'-phosphate => Pyridoxamine 5'-phosphate + Pyruvate | cytosol | - | WP_013765131.1 | -
Hypothetical enyme | H2O + Pyridoxamine 5'-phosphate => Phosphate + Pyridoxamine | cytosol | 3.1.3.74 | WP_013762880.1 or WP_013768375.1 | -
Pyridoxamine 5'-phosphate oxidase | H2O + O2 + Pyridoxamine 5'-phosphate => Hydrogen peroxide + Ammonium + Pyridoxal 5'-phosphate | cytosol | 1.4.3.5 | WP_013762540.1 or WP_013763715.1 | -
D-alanine transaminase | D-Alanine + Pyridoxal 5'-phosphate => Pyridoxamine 5'-phosphate + Pyruvate | cytosol | - | WP_013765131.1 | -
Pyridoxal 5-phosphate phosphatase | H2O + Pyridoxal 5'-phosphate => Phosphate + Pyridoxal | cytosol | 3.1.3.74 | WP_013762880.1 or WP_013768375.1 | -
Pyridoxal kinase | ATP + Pyridoxal => ADP + H+ + Pyridoxal 5'-phosphate | cytosol | 2.7.1.35 | - | -
Biotin synthase | Dethiobiotin + 2 Sulfur <=> Biotin + Hydrogen sulfide | cytosol | 2.8.1.6 | - | -
Biotin synthase | S-Adenosyl-L-methionine + Dethiobiotin + Sulfur => Biotin + 5'-Deoxyadenosine + H+ + L-Methionine | cytosol | 2.8.1.6 | WP_013767599.1 | -
5'-deoxyadenosine nuclosidase | 5'-Deoxyadenosine + H2O => 5'-deoxyribose + Adenine | cytosol | - | WP_013762777.1 | -
3,4-Dihydroxy-2-butanone-4-phosphate synthase | D-Ribulose 5-phosphate => 3,4-dihydroxy-2-butanone 4-phosphate + Formate + H+ | cytosol | 4.1.99.12 | WP_013767921.1 | -
Riboflavin synthase | 4-(1-D-Ribitylamino)-5-aminouracil + 3,4-dihydroxy-2-butanone 4-phosphate => 6,7-Dimethyl-8-(1-D-ribityl)lumazine + 2 H2O + Phosphate | cytosol | 2.5.1.78 | WP_013767920.1 or (WP_013763750.1 and WP_013767920.1) | -
Riboflavin synthase | 2 6,7-Dimethyl-8-(1-D-ribityl)lumazine => 4-(1-D-Ribitylamino)-5-aminouracil + Riboflavin | cytosol | 2.5.1.9 | WP_013767920.1 or (WP_013763750.1 and WP_013767920.1) | -
Riboflavin kinase | ATP + Riboflavin => ADP + FMN + H+ | cytosol | 2.7.1.26 | WP_013768838.1 | -
FMN adenylyltransferase | ATP + FMN + H+ => FAD + Diphosphate | cytosol | 2.7.7.2 | WP_013768838.1 | -
FMN reductase | FMN + H+ + NADH => Reduced FMN + NAD+ | cytosol | 1.5.1.42 | WP_013768524.1 | -
1-Deoxy-D-xylulose kinase | ATP + 1-deoxy-D-xylulose => ADP + 1-deoxy-D-xylulose 5-phosphate + H+ | cytosol | 2.7.1 | WP_013765719.1 | -
1-deoxy-D-xylulose reductoisomerase | 1-deoxy-D-xylulose 5-phosphate + H+ + NADPH => 2-C-methyl-D-erythritol 4-phosphate + NADP+ | cytosol | 1.1.1.267 | - | -
2-C-methyl-D-erythritol 4-phosphate cytidylyltransferase | 2-C-methyl-D-erythritol 4-phosphate + CTP + H+ => 4-(cytidine 5'-diphospho)-2-C-methyl-D-erythritol + Diphosphate | cytosol | 2.7.7.60 | - | -
4-(cytidine 5'-diphospho)-2-C-methyl-D-erythritol kinase | 4-(cytidine 5'-diphospho)-2-C-methyl-D-erythritol + ATP => 2-phospho-4-(cytidine 5'-diphospho)-2-C-methyl-D-erythritol + ADP + H+ | cytosol | 2.7.1.148 | - | -
2-C-methyl-D-erythritol 2,4-cyclodiphosphate synthase | 2-phospho-4-(cytidine 5'-diphospho)-2-C-methyl-D-erythritol => 2-C-methyl-D-erythritol 2,4-cyclodiphosphate + CMP | cytosol | 4.6.1.12 | - | -
2C-methyl-D-erythritol 2,4 cyclodiphosphate dehydratase | 2-C-methyl-D-erythritol 2,4-cyclodiphosphate + NADH => 1-hydroxy-2-methyl-2-(E)-butenyl 4-diphosphate + H2O + NAD+ | cytosol | - | WP_013763941.1 | -
1-hydroxy-2-methyl-2-(E)-butenyl 4-diphosphate reductase (dmpp) | H+ + 1-hydroxy-2-methyl-2-(E)-butenyl 4-diphosphate + NADH => Dimethylallyl diphosphate + H2O + NAD+ | cytosol | 1.17.1.2 | WP_013765737.1 | -
Dimethylallyltranstransferase | Dimethylallyl diphosphate + Isopentenyl diphosphate => Geranyl diphosphate + Diphosphate | cytosol | 2.5.1.1 | WP_013763103.1 or WP_013765129.1 | -
Geranyltranstransferase | Geranyl diphosphate + Isopentenyl diphosphate => Farnesyl diphosphate + Diphosphate | cytosol | 2.5.1.10 | WP_013763103.1 or WP_013765129.1 | -
Heme O synthase | Farnesyl diphosphate + H2O + Protoheme => Heme O + Diphosphate | cytosol | 2.5.1.- | WP_013767244.1 | -
Octaprenyl pyrophosphate synthase | Farnesyl diphosphate + 5 Isopentenyl diphosphate => All-trans-Octaprenyl diphosphate + 5 Diphosphate | cytosol | 2.5.1.90 | WP_013765129.1 | -
1,4-dihydroxy-2-naphthoate octaprenyltransferase | 1,4-Dihydroxy-2-naphthoate + H+ + All-trans-Octaprenyl diphosphate => 2-Demethylmenaquinol 8 + CO2 + Diphosphate | cytosol | 2.5.1.74 | WP_013767725.1 and WP_013767757.1 | -
S-adenosylmethione:2-demthylmenaquinole methyltransferase (menaquinone 8) | 2-Demethylmenaquinol 8 + S-Adenosyl-L-methionine => S-Adenosyl-L-homocysteine + H+ + Menaquinol 8 | cytosol | 2.1.1.163 | WP_013767679.1 or WP_013768654.1 | -
Undecaprenyl diphosphate synthase | Farnesyl diphosphate + 8 Isopentenyl diphosphate => 8 Diphosphate + Undecaprenyl diphosphate | cytosol | 2.5.1, 2.5.1.31, 2.5.1. | WP_013764914.1 | -
Isopentenyl-diphosphate D-isomerase | Isopentenyl diphosphate <=> Dimethylallyl diphosphate | cytosol | 5.3.3.2 | WP_013766570.1 | -
1-hydroxy-2-methyl-2-(E)-butenyl 4-diphosphate reductase (ipdp) | H+ + 1-hydroxy-2-methyl-2-(E)-butenyl 4-diphosphate + NADH => H2O + Isopentenyl diphosphate + NAD+ | cytosol | 1.17.1.2 | WP_013765737.1 | -
Pyridoxine 5'-phosphate synthase | 1-deoxy-D-xylulose 5-phosphate + NAD+ + O-Phospho-4-hydroxy-L-threonine => CO2 + H+ + 2 H2O + NADH + Pyridoxine 5'-phosphate + Phosphate | cytosol | - | WP_013765723.1 or (WP_013765723.1 and WP_013766934.1) | -
Pyridoxine 5'-phosphate oxidase | O2 + Pyridoxine 5'-phosphate => Hydrogen peroxide + Pyridoxal 5'-phosphate | cytosol | 1.4.3.5 | WP_013762540.1 or WP_013763715.1 | -
Pyridoxine 5-phosphate phosphatase | H2O + Pyridoxine 5'-phosphate => Phosphate + Pyridoxine | cytosol | 3.1.3.74 | WP_013762880.1 or WP_013768375.1 | -
Erythrose 4-phosphate dehydrogenase | D-Erythrose 4-phosphate + H2O + NAD+ <=> 4-Phospho-D-erythronate + 2 H+ + NADH | cytosol | 1.2.1.72 | WP_013763134.1 | -
Erythronate 4-phosphate (4per) dehydrogenase | 4-Phospho-D-erythronate + NAD+ <=> H+ + NADH + 2-Oxo-3-hydroxy-4-phosphobutanoate | cytosol | 1.1.1.290 | WP_013764639.1 | -
O-Phospho-4-hydroxy-L-threonine:2-oxoglutarate aminotransferase | L-Glutamate + 2-Oxo-3-hydroxy-4-phosphobutanoate <=> 2-Oxoglutarate + O-Phospho-4-hydroxy-L-threonine | cytosol | 2.6.1.52 | WP_013765888.1 or WP_013768830.1 | -
4-Hydroxy-L-threonine synthase | H2O + O-Phospho-4-hydroxy-L-threonine => 4-Hydroxy-L-threonine + Phosphate | cytosol | 4.2.3.1 | WP_013765399.1 | -
4-Hydroxy-L-threonine kinase | 4-Hydroxy-L-threonine + ATP => ADP + H+ + O-Phospho-4-hydroxy-L-threonine | cytosol | 2.7.1 | - | -
GDP diphosphokinase | ATP + GDP => AMP + H+ + Guanosine 3',5'-bis(diphosphate) | cytosol | 2.7.6.5 | WP_013768353.1 | -
Guanosine-3',5'-bis(diphosphate) 3'-diphosphatase | H2O + Guanosine 3',5'-bis(diphosphate) => GDP + Diphosphate | cytosol | 3.1.7.2 | WP_013766643.1 or WP_013768353.1 | -
Glutathione oxidoreductase | Oxidized glutathione + H+ + NADPH <=> 2 Reduced glutathione + NADP+ | cytosol | 1.8.1.7 | - | -
Formaldehyde glutathione ligase (spontaneous) | Formaldehyde + Reduced glutathione <=> Hydroxymethylglutathione | cytosol | 4.4.1.22 | none (spontaneous) | -
Formaldehyde dehydrogenase | Hydroxymethylglutathione + NAD+ <=> S-Formylglutathione + H+ + NADH | cytosol | 1.1.1, 1.1.1.284 | WP_044234537.1 | -
S-Formylglutathione hydralase | S-Formylglutathione + H2O => Formate + Reduced glutathione + H+ | cytosol | 3.1.2.12 | WP_013767329.1 or WP_044234577.1 | -
Glutathione hydralase (periplasmic) | Reduced glutathione + H2O => Cys-Gly + L-Glutamate | periplasm | 3.4.19, 3.4.19.13 | WP_013763067.1 | -
GTP cyclohydrolase I | GTP + H2O => 2-Amino-4-hydroxy-6-(erythro-1,2,3-trihydroxypropyl)dihydropteridine triphosphate + Formate + H+ | cytosol | 3.5.4.16 | WP_013763303.1 | -
Dihydroneopterin triphosphate pyrophosphatase | 2-Amino-4-hydroxy-6-(erythro-1,2,3-trihydroxypropyl)dihydropteridine triphosphate + H2O => Dihydroneopterin monophosphate + H+ + Diphosphate | cytosol | 3.6.1.67 | WP_013762736.1 or WP_013767737.1 or WP_013768632.1 or WP_013768831.1 | -
Dihydroneopterin monophosphate dephosphorylase | Dihydroneopterin monophosphate + H2O => Dihydroneopterin + Phosphate | cytosol | 3.6.1.- | WP_013762736.1 or WP_013768831.1 | -
Dihydroneopterin aldolase reversible | Dihydroneopterin <=> 6-hydroxymethyl dihydropterin + Glycolaldehyde | cytosol | 4.1.2.25 | WP_013762770.1 or WP_013764282.1 | -
6-hydroxymethyl-dihydropterin pyrophosphokinase | 6-hydroxymethyl dihydropterin + ATP => 6-hydroxymethyl-dihydropterin pyrophosphate + AMP + H+ | cytosol | 2.7.6.3 | WP_013767486.1 | -
GTP cyclohydrolase II (25drapp) | GTP + 3 H2O => 2,5-Diamino-6-(ribosylamino)-4-(3H)-pyrimidinone 5'-phosphate + Formate + 2 H+ + Diphosphate | cytosol | 3.5.4.25 | WP_013767179.1 or WP_013767921.1 | -
Diaminohydroxyphosphoribosylaminopryrimidine deaminase (25drapp) | 2,5-Diamino-6-(ribosylamino)-4-(3H)-pyrimidinone 5'-phosphate + H+ + H2O => 5-Amino-6-(5'-phosphoribosylamino)uracil + Ammonium | cytosol | 3.5.4.26 | WP_013762549.1 | -
5-amino-6-(5-phosphoribosylamino)uracil reductase | 5-Amino-6-(5'-phosphoribosylamino)uracil + H+ + NADPH => 5-Amino-6-(5'-phosphoribitylamino)uracil + NADP+ | cytosol | 1.1.1.193 | WP_013762549.1 | -
Pyrimidine phosphatase | 5-Amino-6-(5'-phosphoribitylamino)uracil + H2O => 4-(1-D-Ribitylamino)-5-aminouracil + Phosphate | cytosol | 3.1.3.- | - | -
GTP diphosphokinase | ATP + GTP => AMP + Guanosine 3'-diphosphate 5'-triphosphate + H+ | cytosol | 2.7.6.5 | WP_013768353.1 | -
Guanosine 3'-diphosphate 5'-triphosphate 3'-diphosphatase | Guanosine 3'-diphosphate 5'-triphosphate + H2O => GTP + Diphosphate | cytosol | 3.1.7.2 | WP_013766643.1 or WP_013768353.1 | -
Guanosine-5'-triphosphate,3'-diphosphate diphosphatase | Guanosine 3'-diphosphate 5'-triphosphate + H2O => H+ + Phosphate + Guanosine 3',5'-bis(diphosphate) | cytosol | 3.6.1.40 | WP_013766245.1 | -
Lipoyl(octanoyl) transferase | H+ + Octanoyl-ACP (n-C8:0ACP) => Acyl carrier protein + Octanoate (protein bound) | cytosol | - | WP_013768711.1 | -
Lipoate synthase | [4Fe-4S] iron-sulfur cluster + 2 S-Adenosyl-L-methionine + H+ + NAD+ + Octanoate (protein bound) => [2Fe-2S] iron-sulfur cluster + 2 5'-Deoxyadenosine + 2 Fe2+ + Lipoate (protein bound) + 2 L-Methionine + NADH | cytosol | - | WP_013764330.1 | -
Biotin synthase | [2Fe-2S] iron-sulfur cluster + S-Adenosyl-L-methionine + Dethiobiotin => [2Fe-1S] desulfurated iron-sulfur cluster + Biotin + 5'-Deoxyadenosine + H+ + L-Methionine | cytosol | - | WP_013767599.1 | -
ISC [2Fe-2S] regeneration | [2Fe-1S] desulfurated iron-sulfur cluster + IscS with bound sulfur + IscU scaffold protein => 4 H+ + IscS sulfur acceptor protein + IscU with bound [2Fe-2S] cluster | cytosol | - | (WP_013763791.1 and WP_013763792.1) or (WP_013768160.1 and WP_013768704.1) | -
ISC Cysteine desulfuration | L-Cysteine + IscS sulfur acceptor protein => L-Alanine + IscS with bound sulfur | cytosol | - | WP_013763792.1 or WP_013768160.1 | -
ISC [2Fe-2S] Synthesis II | FADH2 + 2 Fe2+ + 2 IscS with bound sulfur + IscU with bound [2Fe-2S] cluster => FAD + 6 H+ + 2 IscS sulfur acceptor protein + IscU with two bound [2Fe-2S] clusters | cytosol | - | WP_013768160.1 and WP_013768704.1 | -
ISC [4Fe-4S] Reduction | FADH2 + 2 H+ + IscU with two bound [2Fe-2S] clusters => FAD + IscU with bound [4Fe-4S] cluster | cytosol | - | WP_013763791.1 or (WP_013768160.1 and WP_013768704.1) | -
ISC [4Fe-4S] Transfer | 4 H+ + IscU with bound [4Fe-4S] cluster => [4Fe-4S] iron-sulfur cluster + IscU scaffold protein | cytosol | - | (WP_013763790.1 and WP_013763791.1) or (WP_013768160.1 and WP_013768704.1) | -
Iron-sulfur cluster damage (peroxide, spontaneous) | 2 [4Fe-4S] iron-sulfur cluster + 2 H+ + Hydrogen peroxide => 2 [3Fe-4S] damaged iron-sulfur cluster + 2 Fe3+ + 2 H2O | cytosol | - | none (spontaneous) | -
Iron-sulfur cluster repair | [3Fe-4S] damaged iron-sulfur cluster + Fe2+ => [4Fe-4S] iron-sulfur cluster | cytosol | - | WP_013767837.1 | -
ISC [2Fe-2S] Transfer | 4 H+ + IscU with bound [2Fe-2S] cluster => [2Fe-2S] iron-sulfur cluster + IscU scaffold protein | cytosol | - | (WP_013763790.1 and WP_013763791.1) or (WP_013768160.1 and WP_013768704.1) | -
Ferrochelatase | Fe2+ + Protoporphyrin => 2 H+ + Protoheme | cytosol | 4.99.1.1 | WP_013767428.1 | -
Sirohydrochlorin ferrochelatase | Fe2+ + Sirohydrochlorin => 3 H+ + Siroheme | cytosol | 4.99.1.4 | WP_013766638.1 or WP_013768236.1 or WP_013768237.1 | -
3-methyl-2-oxobutanoate hydroxymethyltransferase | 3-Methyl-2-oxobutanoate + H2O + 5,10-Methylenetetrahydrofolate => 2-Dehydropantoate + 5,6,7,8-Tetrahydrofolate | cytosol | 2.1.2.11 | WP_013768522.1 | -
2-dehydropantoate 2-reductase | 2-Dehydropantoate + H+ + NADPH => NADP+ + (R)-Pantoate | cytosol | 1.1.1.169 | - | -
NAD diphosphatase | H2O + NAD+ => AMP + 2 H+ + NMN | cytosol | 3.6.1.9 | WP_013764051.1 or WP_013766334.1 | -
Nicotinamide-nucleotide adenylyltransferase | ATP + H+ + NMN => NAD+ + Diphosphate | cytosol | 2.7.7.18 | WP_013762716.1 or WP_013765773.1 | -
NAD kinase | ATP + NAD+ => ADP + H+ + NADP+ | cytosol | 2.7.1.23 | WP_013765563.1 | -
NAD synthase (nh3) | ATP + Deamino-NAD+ + Ammonium => AMP + H+ + NAD+ + Diphosphate | cytosol | 6.3.1.5 | WP_013765989.1 | -
Nmn hydrolysis | H2O + NMN => Phosphate + N Ribosylnicotinamide C11H15N2O5 | extracellular space | 3.1.3.5 | WP_013767221.1 | -
Nicotinamidase | H2O + Nicotinamide => Nicotinate + Ammonium | cytosol | 3.5.1.19 | WP_013768057.1 | -
Nicotinic acid mononucleotide pyrophosphorylase | ATP + H2O + Nicotinate + 5-Phospho-alpha-D-ribose 1-diphosphate => ADP + Nicotinate D-ribonucleotide + Phosphate + Diphosphate | cytosol | 6.3.4.21 | WP_013762568.1 | -
Ribosylnicotinamide kinase | ATP + N Ribosylnicotinamide C11H15N2O5 => ADP + H+ + NMN | cytosol | 2.7.1.22 | WP_013762716.1 | -
Thiamine kinase | ATP + Thiamin => ADP + H+ + Thiamin monophosphate | cytosol | 2.7.1.89 | - | -
Thiamine-phosphate kinase | ATP + Thiamin monophosphate => ADP + Thiamine diphosphate | cytosol | 2.7.4.16 | WP_013765326.1 | -
Coproporphyrinogen oxidase (O2 required) | Coproporphyrinogen III + 2 H+ + O2 => 2 CO2 + 2 H2O + Protoporphyrinogen IX | cytosol | 1.3.3.3 | WP_013762764.1 or WP_044233692.1 or (WP_013765843.1 and WP_044233692.1) | -
Protoporphyrinogen oxidase (aerobic) | 1.5 O2 + Protoporphyrinogen IX => 3 H2O + Protoporphyrin | cytosol | 1.3.3.4 | WP_013762631.1 or WP_013765372.1 or WP_013766080.1 or WP_013768676.1 | -
Oxygen Independent coproporphyrinogen-III oxidase | 2 S-Adenosyl-L-methionine + Coproporphyrinogen III => 2 CO2 + 2 5'-Deoxyadenosine + 2 L-Methionine + Protoporphyrinogen IX | cytosol | 1.3.99.22 | WP_013765843.1 | -
Glutamate-1-semialdehyde aminotransferase | L-Glutamate 1-semialdehyde <=> 5-Amino-4-oxopentanoate | cytosol | 5.4.3.8 | WP_013766917.1 or WP_013767810.1 | -
Porphobilinogen synthase | 2 5-Amino-4-oxopentanoate => H+ + 2 H2O + Porphobilinogen | cytosol | 4.2.1.24 | WP_013766869.1 | -
Hydroxymethylbilane synthase | H2O + 4 Porphobilinogen => Hydroxymethylbilane + 4 Ammonium | cytosol | 4.3.1.8 | WP_013767083.1 | -
Uroporphyrinogen-III synthase | Hydroxymethylbilane => H2O + Uroporphyrinogen III | cytosol | 4.2.1.75 | WP_013766638.1 or WP_013767084.1 | -
Uroporphyrinogen methyltransferase | 2 S-Adenosyl-L-methionine + Uroporphyrinogen III => 2 S-Adenosyl-L-homocysteine + Dihydrosirohydrochlorin + H+ | cytosol | 2.1.1.107 | WP_013766638.1 or WP_013768236.1 | -
Sirohydrochlorin dehydrogenase (NAD) | Dihydrosirohydrochlorin + NAD+ => H+ + NADH + Sirohydrochlorin | cytosol | 1.3.1.76 | WP_013766638.1 or WP_013768236.1 or WP_013768237.1 | -
SHCHD3 | Dihydrosirohydrochlorin + NAD+ => H+ + NADH + Sirohydrochlorin 2 | cytosol | - | WP_013768236.1 | -
Uroporphyrinogen decarboxylase (uroporphyrinogen III) | 4 H+ + Uroporphyrinogen III => 4 CO2 + Coproporphyrinogen III | cytosol | 4.1.1.37 | WP_013767963.1 | -
Glutamyl-tRNA reductase | L-Glutamyl-tRNA(Glu) + H+ + NADPH => L-Glutamate 1-semialdehyde + NADP+ + TRNA (Glu) | cytosol | 1.2.1.70 | WP_013765196.1 | -
Glutamyl-tRNA synthetase | ATP + L-Glutamate + TRNA (Glu) => AMP + L-Glutamyl-tRNA(Glu) + Diphosphate | cytosol | 6.1.1.24 | WP_013765160.1 | -

Subsystem: Cofactor and Prosthetic Group Biosynthesis